S-adenosyl-L-methionine biosynthesis in Xenorhabdus szentirmaii DSM 16338

Class: Amino-acid biosynthesis. Proteins placed by automatic annotation (unreviewed entries).

Sub-pathway: S-adenosyl-L-methionine from L-methionine
Step 1 of 1: methionine adenosyltransferase (EC 2.5.1.6). Genes: metK (XSR1_80078, W1J6A6)
  L-methionine + ATP + H2O = S-adenosyl-L-methionine + phosphate + diphosphate [RHEA:21080]
